Fatty acids biosynthesis in Litorilituus sediminis JCM 17549

Genome GCF_004295665.1 (Gammaproteobacteria); 14 of 15 orthologous groups present.

- AccA, Acetyl-CoA carboxylase alpha subunit (COG0825; EC 6.4.1.2): EMK97_RS05040 (WP_130600004.1, 318 aa)
- AccB, Biotin carboxyl carrier protein (COG0511): EMK97_RS06990 (WP_130600698.1, 595 aa), EMK97_RS08585 (WP_130601258.1, 153 aa)
- AccC, Biotin carboxylase (COG0439; EC 6.3.4.14): EMK97_RS08590 (WP_130601260.1, 448 aa)
- AccD, Acetyl-CoA carboxylase beta subunit (COG0777; EC 6.4.1.2): EMK97_RS17555 (WP_130604079.1, 285 aa)
- FabD, Malonyl CoA-acyl carrier protein transacylase (COG0331; EC 2.3.1.39): EMK97_RS01645 (WP_130598832.1, 311 aa)
- FabH, 3-oxoacyl-[acyl-carrier-protein] synthase III (COG0332; EC 2.3.1.41;EC 2.3.1.180): EMK97_RS06945 (WP_170176818.1, 373 aa), EMK97_RS15310 (WP_130603660.1, 386 aa)
- FabG, 3-oxoacyl-[acyl-carrier-protein] reductase (COG1028; EC 1.1.1.100): EMK97_RS01650 (WP_130598834.1, 244 aa), EMK97_RS04230 (WP_130599742.1, 250 aa), EMK97_RS05875 (WP_130600299.1, 245 aa), EMK97_RS06315 (WP_130600460.1, 241 aa), EMK97_RS08495 (WP_130601224.1, 221 aa), EMK97_RS11085 (WP_170176749.1, 256 aa), EMK97_RS15495 (WP_130603695.1, 241 aa), EMK97_RS16885 (WP_130603958.1, 240 aa), EMK97_RS18830 (WP_130604300.1, 253 aa)
- FabA, 3-hydroxymyristoyl/3-hydroxydecanoyl-[acyl carrier protein] dehydratase (COG0764; EC 4.2.1.59): EMK97_RS04615 (WP_130604371.1, 171 aa), EMK97_RS05065 (WP_130600012.1, 150 aa), EMK97_RS15445 (WP_130603686.1, 116 aa)
- FabB, 3-oxoacyl-[acyl-carrier-protein] synthase (COG0304; EC 2.3.1.41): EMK97_RS01660 (WP_130598838.1, 412 aa), EMK97_RS10060 (WP_130601780.1, 631 aa), EMK97_RS15345 (WP_130603667.1, 592 aa), EMK97_RS15485 (WP_130603693.1, 397 aa), EMK97_RS15510 (WP_130603698.1, 411 aa), EMK97_RS17525 (WP_130604074.1, 403 aa)
- PaaJ, Acetyl-CoA acetyltransferase (COG0183; EC 2.3.1.9): EMK97_RS04410 (WP_130599805.1, 435 aa), EMK97_RS09545 (WP_130601606.1, 387 aa), EMK97_RS18280 (WP_130604204.1, 400 aa), EMK97_RS18805 (WP_130604295.1, 394 aa)
- FadB, 3-hydroxyacyl-CoA dehydrogenase (COG1250; EC 1.1.1.35): EMK97_RS04405 (WP_130599803.1, 747 aa), EMK97_RS09550 (WP_130601608.1, 722 aa)
- CaiD, Enoyl-CoA hydratase/carnithine racemase (COG1024; EC 4.2.1.17;EC 4.2.1.149): EMK97_RS04405 (WP_130599803.1, 747 aa), EMK97_RS09550 (WP_130601608.1, 722 aa), EMK97_RS09605 (WP_130601622.1, 247 aa), EMK97_RS12945 (WP_130602822.1, 273 aa), EMK97_RS18785 (WP_246028835.1, 280 aa), EMK97_RS18815 (WP_130604297.1, 258 aa), EMK97_RS18820 (WP_130604298.1, 372 aa)
- CaiA, Acyl-CoA dehydrogenase (COG1960; EC 1.3.99.-): EMK97_RS00740 (WP_130598505.1, 606 aa), EMK97_RS00750 (WP_246028966.1, 793 aa), EMK97_RS06295 (WP_130600452.1, 598 aa), EMK97_RS14105 (WP_130603240.1, 594 aa), EMK97_RS15565 (WP_130603709.1, 401 aa), EMK97_RS18795 (WP_130604293.1, 389 aa), EMK97_RS18810 (WP_130604296.1, 385 aa)
- AcpP, Acyl carrier protein (COG0236): EMK97_RS01655 (WP_130598836.1, 77 aa), EMK97_RS15425 (WP_130603682.1, 85 aa), EMK97_RS15430 (WP_130603683.1, 81 aa)
Not found in this genome: FabI (COG0623)
